DUMP biosynthesis in Vulcanibacillus modesticaldus

Class: Pyrimidine metabolism. Proteins placed by automatic annotation (unreviewed entries).

Sub-pathway: dUMP from dCTP (dUTP route)
Step 2 of 2: dUTP diphosphatase (EC 3.6.1.23). Genes: dut (BHF71_00655, A0A1D2YXD8)
  dUTP + H2O = dUMP + diphosphate + H(+) [RHEA:10248]
